Fatty acid and lipid metabolism

Organism: Corymbia citriodora
Source: Plant Reactome R-CCI-3906998; GO: lipid metabolic process (GO:0006629)

Inferred computationally, by protein orthology, from the curated rice pathway; names of forms and residue numbers follow that pathway's proteins.

Part of: Metabolism and regulation
Sub-pathways:
- Choline biosynthesis I (followed by: Choline biosynthesis III)
- Choline biosynthesis III
- Acyl-CoA synthetase pathway
- Cholesterol biosynthesis I
- Cholesterol biosynthesis II (via 24,25-dihydrolanosterol)
- Cholesterol biosynthesis III (via desmosterol)
- Glycolipid desaturation
- Lipid-A-precursor biosynthesis
- Cardiolipin biosynthesis
- Phospholipid biosynthesis I
- Sphingolipid metabolism

Genes (sub-pathways included) (79): gene-BT93_A0607, gene-BT93_A1658, gene-BT93_A1659, gene-BT93_A1953, gene-BT93_A2033, gene-BT93_A2103, gene-BT93_B0616, gene-BT93_B0617, gene-BT93_B0839, gene-BT93_B2536, gene-BT93_B2987, gene-BT93_B3071, gene-BT93_C1291, gene-BT93_C1606, gene-BT93_C1626, gene-BT93_C2103, gene-BT93_C2299, gene-BT93_D0012, gene-BT93_D0105, gene-BT93_D0325, gene-BT93_D0729, gene-BT93_D1099, gene-BT93_D1964, gene-BT93_D2084, gene-BT93_E0158, gene-BT93_E0909, gene-BT93_E1579, gene-BT93_E2200, gene-BT93_E2379, gene-BT93_F0116, gene-BT93_F1989, gene-BT93_F2280, gene-BT93_F3248, gene-BT93_F3267, gene-BT93_G0148, gene-BT93_G0382, gene-BT93_G0628, gene-BT93_G0731, gene-BT93_G0820, gene-BT93_G0823, gene-BT93_G0825, gene-BT93_G0874, gene-BT93_G2151, gene-BT93_G2259, gene-BT93_G2399, gene-BT93_H1262, gene-BT93_H1263, gene-BT93_H1264, gene-BT93_H1451, gene-BT93_H2647, gene-BT93_H2681, gene-BT93_I0768, gene-BT93_I0769, gene-BT93_I0770, gene-BT93_I0771, gene-BT93_I0772, gene-BT93_I0775, gene-BT93_I1153, gene-BT93_I1536, gene-BT93_J0245, gene-BT93_J0246, gene-BT93_J0637, gene-BT93_J1046, gene-BT93_J1418, gene-BT93_J2018, gene-BT93_K1425, gene-BT93_K1704, gene-BT93_K1992, gene-BT93_K2383, gene-BT93_K2441, gene-BT93_L1467, gene-BT93_L1574, gene-BT93_L1575, gene-BT93_L1576, gene-BT93_L1749, gene-BT93_L1750, gene-BT93_L2776, gene-BT93_L3196, gene-BT93_L3685